Menaquinone biosynthesis in Brevibacillus nitrificans

Class: Quinol/quinone metabolism. Proteins placed by automatic annotation (unreviewed entries).

Sub-pathway: menaquinol from 1,4-dihydroxy-2-naphthoate
Step 2 of 2: demethylmenaquinone methyltransferase (EC 2.1.1.163). Genes: menG (EDM59_07820, A0A3M8DNA6)
  a 2-demethylmenaquinol + S-adenosyl-L-methionine = a menaquinol + S-adenosyl-L-homocysteine + H(+) [RHEA:42640]

Not placed at a step:
Member: o-succinylbenzoate synthase (EC 4.2.1.113). Genes: menC (EDM59_25545, A0A3M8CY31), menC (EDM59_22105, A0A3M8CZU6), menC (EDM59_20690, A0A3M8D3B1)
  (1R,6R)-6-hydroxy-2-succinyl-cyclohexa-2,4-diene-1-carboxylate = 2-succinylbenzoate + H2O [RHEA:10196]
Member: futalosine hydrolase (EC 3.2.2.26). Genes: mqnB (EDM59_18440, A0A3M8D5A6)
  futalosine + H2O = dehypoxanthine futalosine + hypoxanthine [RHEA:25904]
Member: aminodeoxyfutalosine synthase (EC 2.5.1.120). Genes: mqnE (EDM59_10265, A0A3M8DG61)
  3-[(1-carboxyvinyl)-oxy]benzoate + S-adenosyl-L-methionine + H2O = 6-amino-6-deoxyfutalosine + hydrogencarbonate + L-methionine + H(+) [RHEA:33075]
Member: cyclic dehypoxanthinyl futalosine synthase (EC 1.21.98.1). Genes: mqnC (EDM59_16570, A0A3M8D8Y0)
  dehypoxanthine futalosine + S-adenosyl-L-methionine = cyclic dehypoxanthinylfutalosinate + 5'-deoxyadenosine + L-methionine + H(+) [RHEA:33083]
Member: 5,8-dihydroxy-2-naphthoate synthase (EC 4.1.99.29). Genes: mqnD (EDM59_18435, A0A3M8D4R0)
  cyclic dehypoxanthinylfutalosinate = 1,4-dihydroxy-6-naphthoate + dihydroxyacetone [RHEA:33087]
Member: chorismate dehydratase (EC 4.2.1.151). Genes: mqnA (EDM59_07805, A0A3M8DLQ9)
  chorismate = 3-[(1-carboxyvinyl)-oxy]benzoate + H2O [RHEA:40051]
